Organism: Parerythrobacter jejuensis. Proteins placed by automatic annotation (unreviewed entries).

Member: D-alanine--D-alanine ligase (EC 6.3.2.4). Genes: ddl (GRI94_07415, A0A845AQB6)
  2 D-alanine + ATP = D-alanyl-D-alanine + ADP + phosphate + H(+) [RHEA:11224]
Member: UDP-N-acetylmuramate dehydrogenase (EC 1.3.1.98). Genes: murB (GRI94_07410, A0A845AY07)
  UDP-N-acetyl-alpha-D-muramate + NADP(+) = UDP-N-acetyl-3-O-(1-carboxyvinyl)-alpha-D-glucosamine + NADPH + H(+) [RHEA:12248]
Member: glutamate racemase (EC 5.1.1.3). Genes: murI (GRI94_09780, A0A845ARJ5)
  L-glutamate = D-glutamate [RHEA:12813]
Member: UDP-N-acetylmuramoyl-L-alanine--D-glutamate ligase (EC 6.3.2.9). Genes: murD (GRI94_07390, A0A845APU9)
  UDP-N-acetyl-alpha-D-muramoyl-L-alanine + D-glutamate + ATP = UDP-N-acetyl-alpha-D-muramoyl-L-alanyl-D-glutamate + ADP + phosphate + H(+) [RHEA:16429]
Member: UDP-N-acetylglucosamine 1-carboxyvinyltransferase (EC 2.5.1.7). Genes: murA (GRI94_04515, A0A845AQA9)
  phosphoenolpyruvate + UDP-N-acetyl-alpha-D-glucosamine = UDP-N-acetyl-3-O-(1-carboxyvinyl)-alpha-D-glucosamine + phosphate [RHEA:18681]
Member: UDP-N-acetylmuramate--L-alanine ligase (EC 6.3.2.8). Genes: murC (GRI94_07405, A0A845AQG8)
  UDP-N-acetyl-alpha-D-muramate + L-alanine + ATP = UDP-N-acetyl-alpha-D-muramoyl-L-alanine + ADP + phosphate + H(+) [RHEA:23372]
Member: UDP-N-acetylmuramoyl-L-alanyl-D-glutamate--2,6-diaminopimelate ligase (EC 6.3.2.13). Genes: murE (GRI94_07375, A0A845AS27)
  UDP-N-acetyl-alpha-D-muramoyl-L-alanyl-D-glutamate + meso-2,6-diaminopimelate + ATP = UDP-N-acetyl-alpha-D-muramoyl-L-alanyl-gamma-D-glutamyl-meso-2,6-diaminopimelate + ADP + phosphate + H(+) [RHEA:23676]
Member: peptidoglycan glycosyltransferase (EC 2.4.99.28). Genes: GRI94_05620 (A0A845AKL7), mtgA (GRI94_06800, A0A845AQ52), GRI94_11685 (A0A845AQA7), GRI94_08280 (A0A845AQS7), rodA (GRI94_10765, A0A845AZY5)
  [GlcNAc-(1->4)-Mur2Ac(oyl-L-Ala-gamma-D-Glu-L-Lys-D-Ala-D-Ala)](n)-di-trans,octa-cis-undecaprenyl diphosphate + beta-D-GlcNAc-(1->4)-Mur2Ac(oyl-L-Ala-gamma-D-Glu-L-Lys-D-Ala-D-Ala)-di-trans,octa-cis-undecaprenyl diphosphate = [GlcNAc-(1->4)-Mur2Ac(oyl-L-Ala-gamma-D-Glu-L-Lys-D-Ala-D-Ala)](n+1)-di-trans,octa-cis-undecaprenyl diphosphate + di-trans,octa-cis-undecaprenyl diphosphate + H(+) [RHEA:23708]
Member: UDP-N-acetylmuramoyl-tripeptide--D-alanyl-D-alanine ligase (EC 6.3.2.10). Genes: murF (GRI94_07380, A0A845ALJ1)
  D-alanyl-D-alanine + UDP-N-acetyl-alpha-D-muramoyl-L-alanyl-gamma-D-glutamyl-meso-2,6-diaminopimelate + ATP = UDP-N-acetyl-alpha-D-muramoyl-L-alanyl-gamma-D-glutamyl-meso-2,6-diaminopimeloyl-D-alanyl-D-alanine + ADP + phosphate + H(+) [RHEA:28374]
Member: phospho-N-acetylmuramoyl-pentapeptide-transferase (EC 2.7.8.13). Genes: mraY (GRI94_07385, A0A845AR28)
  UDP-N-acetyl-alpha-D-muramoyl-L-alanyl-gamma-D-glutamyl-meso-2,6-diaminopimeloyl-D-alanyl-D-alanine + di-trans,octa-cis-undecaprenyl phosphate = di-trans,octa-cis-undecaprenyl diphospho-N-acetyl-alpha-D-muramoyl-L-alanyl-D-glutamyl-meso-2,6-diaminopimeloyl-D-alanyl-D-alanine + UMP [RHEA:28386]
Member: undecaprenyldiphospho-muramoylpentapeptide beta-N-acetylglucosaminyltransferase (EC 2.4.1.227). Genes: murG (GRI94_07400, A0A845AT10)
  di-trans,octa-cis-undecaprenyl diphospho-N-acetyl-alpha-D-muramoyl-L-alanyl-D-glutamyl-meso-2,6-diaminopimeloyl-D-alanyl-D-alanine + UDP-N-acetyl-alpha-D-glucosamine = di-trans,octa-cis-undecaprenyl diphospho-[N-acetyl-alpha-D-glucosaminyl-(1->4)]-N-acetyl-alpha-D-muramoyl-L-alanyl-D-glutamyl-meso-2,6-diaminopimeloyl-D-alanyl-D-alanine + UDP + H(+) [RHEA:31227]
Other members. Genes: GRI94_06555 (A0A845AMI8), GRI94_01360 (A0A845AMT1), GRI94_07610 (A0A845AQL3), murJ (GRI94_01470, A0A845AUH0), GRI94_11160 (A0A845AV50)

Pathway: peptidoglycan biosynthesis (cell wall biogenesis) in Parerythrobacter jejuensis.
